CTP biosynthesis via de novo pathway in Malaciobacter molluscorum LMG 25693

Class: Pyrimidine metabolism. Proteins placed by automatic annotation (unreviewed entries).

Sub-pathway: UDP from UMP (UMPK route)
Step 1 of 1: UMP kinase (EC 2.7.4.22). Genes: pyrH (CPU12_10580, A0A2G1DFV8)
  UMP + ATP = UDP + ADP [RHEA:24400]

Sub-pathway: CTP from UDP
Step 2 of 2: CTP synthase (glutamine hydrolyzing) (EC 6.3.4.2). Genes: pyrG (CPU12_10995, A0A2G1DFT0)
  UTP + L-glutamine + ATP + H2O = CTP + L-glutamate + ADP + phosphate + 2 H(+) [RHEA:26426]
  L-glutamine + H2O = L-glutamate + NH4(+) [RHEA:15889]
  UTP + NH4(+) + ATP = CTP + ADP + phosphate + 2 H(+) [RHEA:16597]
